L-serine biosynthesis in Streptococcus troglodytae

Class: Amino-acid biosynthesis. Proteins placed by automatic annotation (unreviewed entries).

Sub-pathway: L-serine from 3-phospho-D-glycerate
Step 1 of 3: phosphoglycerate dehydrogenase (EC 1.1.1.95); 2-oxoglutarate reductase (EC 1.1.1.399). Genes: serA (SRT_04800, A0A1L7LHR8)
  (2R)-3-phosphoglycerate + NAD(+) = 3-phosphooxypyruvate + NADH + H(+) [RHEA:12641]
  (R)-2-hydroxyglutarate + NAD(+) = 2-oxoglutarate + NADH + H(+) [RHEA:49612]
Step 2 of 3: phosphoserine transaminase (EC 2.6.1.52). Genes: serC (SRT_04780, A0A1L7LHY3)
  O-phospho-L-serine + 2-oxoglutarate = 3-phosphooxypyruvate + L-glutamate [RHEA:14329]
  4-(phosphooxy)-L-threonine + 2-oxoglutarate = (R)-3-hydroxy-2-oxo-4-phosphooxybutanoate + L-glutamate [RHEA:16573]
Step 3 of 3: phosphoserine phosphatase (EC 3.1.3.3). Genes: serB (SRT_07860, A0A1L7LIM7)
  O-phospho-D-serine + H2O = D-serine + phosphate [RHEA:24873]
  O-phospho-L-serine + H2O = L-serine + phosphate [RHEA:21208]
